L-serine biosynthesis in Rhynchophorus ferrugineus

Class: Amino-acid biosynthesis. Proteins placed by automatic annotation (unreviewed entries).

Sub-pathway: L-serine from 3-phospho-D-glycerate
Step 2 of 3: phosphoserine transaminase (EC 2.6.1.52). Genes: GWI33_016068 (A0A834I1I7), GWI33_018170 (A0A834M1V3)
  O-phospho-L-serine + 2-oxoglutarate = 3-phosphooxypyruvate + L-glutamate [RHEA:14329]
  4-(phosphooxy)-L-threonine + 2-oxoglutarate = (R)-3-hydroxy-2-oxo-4-phosphooxybutanoate + L-glutamate [RHEA:16573]

Not placed at a step:
Other members. Genes: GWI33_016487 (A0A834M717)
